One subsystem of EMBL GEMs cyanobacterium endosymbiont of Epithemia turgida isolate EtSB Lake Yunoko, a genome-scale metabolic model of cyanobacterium endosymbiont of Epithemia turgida isolate EtSB Lake Yunoko: 17 reactions and 15 genes.
The model file names no subsystems; reactions are grouped by the subsystem or pathway that their identifiers have in BiGG, VMH, KEGG or MetaCyc, so a group may be only a fragment of its pathway.

reaction | equation | compartment | EC | gene rule | PMID
4-aminobutyrate transaminase | 4-Aminobutanoate + 2-Oxoglutarate -> L-Glutamate + Succinic semialdehyde | cytosol | 2.6.1.19 | WP_044106282.1 or WP_084220244.1 | -
N-acetylglutamate synthase | Acetyl-CoA + L-Glutamate -> N-Acetyl-L-glutamate + CoA + H+ | cytosol | 2.3.1.1 | WP_044107076.1 | -
Acetylglutamate kinase | N-Acetyl-L-glutamate + ATP -> N-Acetyl-L-glutamyl 5-phosphate + ADP | cytosol | 2.7.2.8 | WP_044105789.1 | -
N-acetyl-g-glutamyl-phosphate reductase | N-Acetyl-L-glutamate 5-semialdehyde + NADP+ + Phosphate <-> N-Acetyl-L-glutamyl 5-phosphate + H+ + NADPH | cytosol | 1.2.1.38 | WP_044107478.1 | -
Acetylornithine transaminase | N2-Acetyl-L-ornithine + 2-Oxoglutarate <-> N-Acetyl-L-glutamate 5-semialdehyde + L-Glutamate | cytosol | 2.6.1.11 | WP_084220244.1 | -
N-acetylornithine deacetylase | N-Acetyl-L-glutamate 5-semialdehyde + H2O -> Acetate + L-Glutamate 5-semialdehyde | cytosol | - | - | -
L-glutamate 5-semialdehyde dehydratase (spontaneous) | L-Glutamate 5-semialdehyde -> 1-Pyrroline-5-carboxylate + H+ + H2O | cytosol | - | none (spontaneous) | -
Pyrroline-5-carboxylate reductase | 1-Pyrroline-5-carboxylate + 2 H+ + NADPH -> NADP+ + L-Proline | cytosol | 1.5.1.2 | WP_084220191.1 | -
Pyrroline-5-carboxylate reductase(nadh) | 1-Pyrroline-5-carboxylate + 2 H+ + NADH -> NAD+ + L-Proline | cytosol | 1.5.99.8 | WP_084220191.1 | -
Glutamate 5-kinase | ATP + L-Glutamate -> ADP + L-Glutamate 5-phosphate | cytosol | 2.7.2.11 | WP_044106646.1 | -
Glutamate-5-semialdehyde dehydrogenase | L-Glutamate 5-phosphate + H+ + NADPH -> L-Glutamate 5-semialdehyde + NADP+ + Phosphate | cytosol | 1.2.1.41 | WP_044105844.1 or WP_044107096.1 | -
Carbamoyl-phosphate synthase (glutamine-hydrolysing) | 2 ATP + L-Glutamine + H2O + Bicarbonate -> 2 ADP + Carbamoyl phosphate + L-Glutamate + 2 H+ + Phosphate | cytosol | 6.3.5.5 | WP_044107390.1 and WP_044107612.1 | -
Ornithine carbamoyltransferase | Carbamoyl phosphate + Ornithine <-> L-Citrulline + H+ + Phosphate | cytosol | 2.1.3.3 | WP_044105916.1 | -
Argininosuccinate synthase | L-Aspartate + ATP + L-Citrulline -> AMP + N(omega)-(L-Arginino)succinate + H+ + Diphosphate | cytosol | 6.3.4.5 | WP_044106377.1 | -
Argininosuccinate lyase | N(omega)-(L-Arginino)succinate <-> L-Arginine + Fumarate | cytosol | 4.3.2.1 | WP_044105865.1 | -
Arginine decarboxylase | L-Arginine + H+ -> Agmatine + CO2 | cytosol | 4.1.1.19 | WP_044107082.1 | -
Putrescine Transaminase | 2-Oxoglutarate + Putrescine -> 4-Aminobutanal + L-Glutamate | cytosol | 2.6.1.82 | - | -

Subsystem: Arginine and proline metabolism